Ether lipid biosynthesis in Leptidea sinapis

Class: Glycerolipid metabolism. Proteins placed by automatic annotation (unreviewed entries).

Member: alkylglycerone-phosphate synthase (EC 2.5.1.26). Genes: LSINAPIS_LOCUS333 (A0A5E4PNA1)
  a long chain fatty alcohol + a 1-acylglycerone 3-phosphate = a 1-O-alkylglycerone 3-phosphate + a long-chain fatty acid + H(+) [RHEA:36171]
